Organism: Fusobacterium necrogenes. Proteins placed by automatic annotation (unreviewed entries).

Sub-pathway: (S)-dihydroorotate from bicarbonate
Step 1 of 3: carbamoyl-phosphate synthase (glutamine-hydrolyzing) (EC 6.3.5.5); glutaminase (EC 3.5.1.2). Genes: carA (NCTC10723_00929, A0A377GWZ2)
  hydrogencarbonate + L-glutamine + 2 ATP + H2O = carbamoyl phosphate + L-glutamate + 2 ADP + phosphate + 2 H(+) [RHEA:18633]
  L-glutamine + H2O = L-glutamate + NH4(+) [RHEA:15889]
Step 1 of 3: carbamoyl-phosphate synthase (glutamine-hydrolyzing) (EC 6.3.5.5); carbamoyl-phosphate synthase (ammonia) (EC 6.3.4.16). Genes: carB (NCTC10723_00928, A0A377GWV4)
  hydrogencarbonate + L-glutamine + 2 ATP + H2O = carbamoyl phosphate + L-glutamate + 2 ADP + phosphate + 2 H(+) [RHEA:18633]
  hydrogencarbonate + NH4(+) + 2 ATP = carbamoyl phosphate + 2 ADP + phosphate + 2 H(+) [RHEA:18029]
Step 2 of 3: aspartate carbamoyltransferase (EC 2.1.3.2). Genes: pyrB (NCTC10723_00941, A0A377GWW4)
  carbamoyl phosphate + L-aspartate = N-carbamoyl-L-aspartate + phosphate + H(+) [RHEA:20013]

Sub-pathway: UMP from orotate
Step 1 of 2: orotate phosphoribosyltransferase (EC 2.4.2.10). Genes: pyrE (NCTC10723_00936, A0A377GX13)
  orotidine 5'-phosphate + diphosphate = orotate + 5-phospho-alpha-D-ribose 1-diphosphate [RHEA:10380]
Step 2 of 2: orotidine-5'-phosphate decarboxylase (EC 4.1.1.23). Genes: pyrF (NCTC10723_00938, A0A377GWW7)
  orotidine 5'-phosphate + H(+) = UMP + CO2 [RHEA:11596]

Not placed at a step:
Member. Genes: pyrD (NCTC10723_00939, A0A377GX03)
  (S)-dihydroorotate + A = orotate + AH2 [RHEA:18073]

Pathway: UMP biosynthesis via de novo pathway (pyrimidine metabolism) in Fusobacterium necrogenes.
